EMBL GEMs Kordia zhangzhouensis MCCC 1A00726: Threonine and Lysine Metabolism
Organism: Kordia zhangzhouensis MCCC 1A00726
12 reactions and 14 genes.
The model file names no subsystems; reactions are grouped by the subsystem or pathway that their identifiers have in BiGG, VMH, KEGG or MetaCyc, so a group may be only a fragment of its pathway.

reaction | equation | compartment | EC | gene rule | PMID
ASPK: Aspartate kinase | L-Aspartate + ATP ⇌ 4-Phospho-L-aspartate + ADP | cytosol | 2.7.2.4 | WP_046743124.1 or WP_046745823.1 | -
ASAD: Aspartate-semialdehyde dehydrogenase | L-Aspartate 4-semialdehyde + NADP+ + Phosphate ⇌ 4-Phospho-L-aspartate + H+ + NADPH | cytosol | 1.2.1.11 | WP_046743398.1 | -
ATHRDHr: L-allo-threonine dehydrogenase | L-Allo-threonine + NADP+ ⇌ L-2-Amino-3-oxobutanoate + H+ + NADPH | cytosol | 1.1.1.381 | WP_046743314.1 | -
HSDy: Homoserine dehydrogenase (NADPH) | L-Homoserine + NADP+ ⇌ L-Aspartate 4-semialdehyde + H+ + NADPH | cytosol | 1.1.1.3 | WP_046745823.1 | -
DHDPS: Dihydrodipicolinate synthase | L-Aspartate 4-semialdehyde + Pyruvate → 2,3-Dihydrodipicolinate + H+ + 2 H2O | cytosol | - | WP_046745448.1 | -
HSK: Homoserine kinase | ATP + L-Homoserine → ADP + H+ + O-Phospho-L-homoserine | cytosol | 2.7.1.39 | WP_046745822.1 | -
THRS: Threonine synthase | H2O + O-Phospho-L-homoserine → Phosphate + L-Threonine | cytosol | 4.2.3.1 | WP_046745139.1 or WP_046745821.1 | -
SDPDS: Succinyl-diaminopimelate desuccinylase | H2O + N-Succinyl-LL-2,6-diaminoheptanedioate → LL-2,6-Diaminoheptanedioate + Succinate | cytosol | 3.5.1.18 | WP_046743720.1 | -
DAPE: Diaminopimelate epimerase | LL-2,6-Diaminoheptanedioate ⇌ Meso-2,6-Diaminoheptanedioate | cytosol | 5.1.1.7 | WP_046745398.1 | -
DAPDC: Diaminopimelate decarboxylase | Meso-2,6-Diaminoheptanedioate + H+ → CO2 + L-Lysine | cytosol | 4.1.1.20 | WP_046745925.1 | -
SDPTA: Succinyldiaminopimelate transaminase | 2-Oxoglutarate + N-Succinyl-LL-2,6-diaminoheptanedioate ⇌ L-Glutamate + N-Succinyl-2-L-amino-6-oxoheptanedioate | cytosol | 2.6.1.17 | WP_046743759.1 | -
THDPS: Tetrahydrodipicolinate succinylase | H2O + Succinyl-CoA + 2,3,4,5-Tetrahydrodipicolinate → CoA + N-Succinyl-2-L-amino-6-oxoheptanedioate | cytosol | 2.3.1.117 | WP_046743543.1 or WP_046744201.1 | -

Genes: WP_046743398.1, WP_046743124.1, WP_046745823.1, WP_046743314.1, WP_046745925.1, WP_046745398.1, WP_046745448.1, WP_046745822.1, WP_046743720.1, WP_046743759.1, WP_046743543.1, WP_046744201.1, WP_046745139.1, WP_046745821.1